NADH dehydrogenase in Candidatus Koribacter versatilis Ellin345

Genome GCF_000014005.1 (Acidobacteriota); 13 of 15 orthologous groups present.

- NuoB, NADH:ubiquinone oxidoreductase 20 kD subunit (chain B) or related Fe-S oxidoreductase (COG0377; EC 7.1.1.2): ACID345_RS11605 (WP_049761870.1, 191 aa), ACID345_RS17340 (WP_011524158.1, 202 aa)
- NuoD, NADH:ubiquinone oxidoreductase 49 kD subunit (chain D) (COG0649; EC 7.1.1.2): ACID345_RS06630 (WP_011522093.1, 381 aa), ACID345_RS06760 (WP_011522117.1, 401 aa)
- NuoK, NADH:ubiquinone oxidoreductase subunit 11 or 4L (chain K) (COG0713; EC 7.1.1.2): ACID345_RS06650 (WP_011522097.1, 101 aa), ACID345_RS06725 (WP_011522110.1, 103 aa)
- NuoA, NADH:ubiquinone oxidoreductase subunit 3 (chain A) (COG0838; EC 7.1.1.2): ACID345_RS06620 (WP_011522091.1, 118 aa), ACID345_RS06770 (WP_011522119.1, 135 aa)
- NuoJ, NADH:ubiquinone oxidoreductase subunit 6 (chain J) (COG0839; EC 7.1.1.2): ACID345_RS06645 (WP_011522096.1, 169 aa), ACID345_RS06730 (WP_011522111.1, 166 aa)
- NuoC, NADH:ubiquinone oxidoreductase 27 kD subunit (chain C) (COG0852; EC 7.1.1.2): ACID345_RS06765 (WP_011522118.1, 165 aa), ACID345_RS25190 (WP_011522092.1, 227 aa)
- NuoH, NADH:ubiquinone oxidoreductase subunit 1 (chain H) (COG1005; EC 7.1.1.2): ACID345_RS06735 (WP_011522112.1, 354 aa), ACID345_RS25195 (WP_011522094.1, 426 aa)
- NuoN, NADH:ubiquinone oxidoreductase subunit 2 (chain N) (COG1007; EC 7.1.1.2): ACID345_RS06665 (WP_011522100.1, 511 aa), ACID345_RS06710 (WP_011522107.1, 492 aa)
- NuoM, NADH:ubiquinone oxidoreductase subunit 4 (chain M) (COG1008; EC 7.1.1.2): ACID345_RS06660 (WP_011522099.1, 559 aa), ACID345_RS06715 (WP_011522108.1, 521 aa)
- NuoL, Membrane H+-translocase/NADH:ubiquinone oxidoreductase subunit 5 (chain L)/Multisubunit Na+/H+ antiporter, MnhA subunit (COG1009; EC 7.1.1.2): ACID345_RS06655 (WP_011522098.1, 710 aa), ACID345_RS06720 (WP_011522109.1, 676 aa)
- NuoI, Formate hydrogenlyase subunit 6/NADH:ubiquinone oxidoreductase 23 kD subunit (chain I) (COG1143; EC 7.1.1.2): ACID345_RS06640 (WP_011522095.1, 152 aa), ACID345_RS09450 (WP_011522648.1, 175 aa)
- NuoF, NADH:ubiquinone oxidoreductase, NADH-binding 51 kD subunit (chain F) (COG1894; EC 7.1.1.2): ACID345_RS06750 (WP_011522115.1, 439 aa)
- NuoE, NADH:ubiquinone oxidoreductase 24 kD subunit (chain E) (COG1905; EC 7.1.1.2): ACID345_RS06755 (WP_011522116.1, 160 aa)
Not found in this genome: NuoG (COG1034), NDUFA12 (COG3761)
